Biotin biosynthesis in Allonocardiopsis opalescens

Class: Cofactor biosynthesis. Proteins placed by automatic annotation (unreviewed entries).

Sub-pathway: 7,8-diaminononanoate from 8-amino-7-oxononanoate (SAM route)
Step 1 of 1: adenosylmethionine--8-amino-7-oxononanoate transaminase (EC 2.6.1.62). Genes: bioA (CLV72_101196, A0A2T0QCN3)
  (8S)-8-amino-7-oxononanoate + S-adenosyl-L-methionine = S-adenosyl-4-methylsulfanyl-2-oxobutanoate + (7R,8S)-7,8-diammoniononanoate [RHEA:16861]

Sub-pathway: biotin from 7,8-diaminononanoate
Step 1 of 2: dethiobiotin synthase (EC 6.3.3.3). Genes: bioD (CLV72_101651, A0A2T0QDV6)
  (7R,8S)-7,8-diammoniononanoate + CO2 + ATP = (4R,5S)-dethiobiotin + ADP + phosphate + 3 H(+) [RHEA:15805]
Step 2 of 2: biotin synthase (EC 2.8.1.6). Genes: bioB (CLV72_109390, A0A2T0PW62)
  (4R,5S)-dethiobiotin + (sulfur carrier)-SH + 2 reduced [2Fe-2S]-[ferredoxin] + 2 S-adenosyl-L-methionine = (sulfur carrier)-H + biotin + 2 5'-deoxyadenosine + 2 L-methionine + 2 oxidized [2Fe-2S]-[ferredoxin] [RHEA:22060]
